Organism: Arachis duranensis
Source: PlantRegMap
Method: promoter motif matches that lie in conserved elements or pass the FunTFBS conservation filter

Targets with a functional binding site (FunTFBS) (174):
Aradu.EH0QA, Aradu.91M2N, Aradu.U5BST, Aradu.4XL4D, Aradu.YLG36, Aradu.06G22, Aradu.47I1Q, Aradu.I625R, Aradu.M3R33, Aradu.FHV5X, Aradu.NH8IF, Aradu.4T5J3, Aradu.492LT, Aradu.D73RY, Aradu.8R8AW, Aradu.15JH1, Aradu.EK3X2, Aradu.XQ2MB, Aradu.JZ5YG, Aradu.P6A1G, Aradu.56KME, Aradu.U0QAT, Aradu.GAK12, Aradu.03UFM, Aradu.SZ91T,
Aradu.42SWI, Aradu.IS31N, Aradu.5D0H9, Aradu.U2USQ, Aradu.035RQ, Aradu.CU9HL, Aradu.M6UEV, Aradu.HU0DB, Aradu.83Q97, Aradu.HD893, Aradu.0M8MM, Aradu.2MC1B, Aradu.S2DB4, Aradu.25DTU, Aradu.JM9X6, Aradu.826D1, Aradu.D87J1, Aradu.BRH71, Aradu.MG0LA, Aradu.LXL9C, Aradu.P0ZYD, Aradu.1L99Z, Aradu.H1RA6, Aradu.YC8RE, Aradu.607YC,
Aradu.H1LH4, Aradu.BPZ0P, Aradu.WF6VN, Aradu.T4YKC, Aradu.M3N91, Aradu.23MU3, Aradu.D1H4Y, Aradu.HN6JU, Aradu.IXF4G, Aradu.WX5KP, Aradu.4D7HL, Aradu.W1QP0, Aradu.0C9TU, Aradu.UJV2I, Aradu.D9QX6, Aradu.E1IHW, Aradu.F950X, Aradu.83ZEU, Aradu.151MH, Aradu.QMU6X, Aradu.W7H9E, Aradu.I8CUJ, Aradu.VI57J, Aradu.SYP8J, Aradu.K5WF1,
Aradu.QAP5D, Aradu.HZ8ES, Aradu.HQ535, Aradu.J7KPQ, Aradu.N1NLT, Aradu.BRF4S, Aradu.00XL9, Aradu.HDL1J, Aradu.G2R4U, Aradu.LUI60, Aradu.MTB7U, Aradu.R65GQ, Aradu.6G002, Aradu.C5HAC, Aradu.FYP9T, Aradu.63KNG, Aradu.8E49T, Aradu.4W6HY, Aradu.L67UJ, Aradu.Q85C1, Aradu.IJY76, Aradu.B16XA, Aradu.I0VP0, Aradu.KSI0H, Aradu.929JW,
Aradu.RA1LP, Aradu.6NR6S, Aradu.Z8KFS, Aradu.85E8I, Aradu.BP2K6, Aradu.EF1LT, Aradu.D88HN, Aradu.5Y9LT, Aradu.W9ER9, Aradu.68YSI, Aradu.RA028, Aradu.DQQ9H, Aradu.40PH7, Aradu.AE3JB, Aradu.CI9FK, Aradu.188IC, Aradu.78K64, Aradu.PZ509, Aradu.PA4IQ, Aradu.J3U5D, Aradu.6486X, Aradu.1MC5F, Aradu.73Q5I, Aradu.YG3U8, Aradu.BK0D0,
Aradu.4F24Q, Aradu.MMG1D, Aradu.E5Z26, Aradu.Q60U2, Aradu.THA4X, Aradu.Z9I5U, Aradu.1V55H, Aradu.89N3H, Aradu.G7LFF, Aradu.5347Z, Aradu.C8CZA, Aradu.Q4LZ3, Aradu.JHY01, Aradu.7F7LP, Aradu.TA7RE, Aradu.4116R, Aradu.D3TMD, Aradu.K9P9T, Aradu.ZA11V, Aradu.BJ6ZM, Aradu.Q51PJ, Aradu.HRF9E, Aradu.UAL0U, Aradu.TG7J0, Aradu.1M4LV,
Aradu.5Q5WN, Aradu.M2JBM, Aradu.I8GKQ, Aradu.I1GFZ, Aradu.GM6SU, Aradu.92MYK, Aradu.1YM83, Aradu.10L0H, Aradu.3F6SV, Aradu.D938J, Aradu.S2IZB, Aradu.7L5GB, Aradu.I5YJE, Aradu.196BE, Aradu.44AJR, Aradu.1QT3H, Aradu.W8BS1, Aradu.62ZAB, Aradu.IF8ID, Aradu.14X1M, Aradu.Q6P6Q, Aradu.W1YA8, Aradu.TM2EL, Aradu.RCA9S

Targets with a motif in a conserved element (638):
Aradu.WZQ8L, Aradu.IG77G, Aradu.LF4SZ, Aradu.94QGL, Aradu.S8SSM, Aradu.Y7AUY, Aradu.9KC1H, Aradu.1903I, Aradu.T0YE8, Aradu.W9CXN, Aradu.X4KHC, Aradu.0DL1W, Aradu.FIU9K, Aradu.YU7XM, Aradu.DD1PY, Aradu.N0271, Aradu.AZX4N, Aradu.ZE0ZY, Aradu.G676K, Aradu.H4WMZ, Aradu.1A39F, Aradu.PT44X, Aradu.L0ZRS, Aradu.46TFL, Aradu.9CV8I,
Aradu.8H5H1, Aradu.6L1EN, Aradu.VXF1K, Aradu.HVD76, Aradu.JBV2R, Aradu.X7FM8, Aradu.7GN6Y, Aradu.7WD2P, Aradu.UPS4N, Aradu.X9KA6, Aradu.HER1A, Aradu.6A34H, Aradu.0CR3J, Aradu.XCE3Q, Aradu.X0U23, Aradu.S2B7N, Aradu.MF9WN, Aradu.UTB08, Aradu.81DGS, Aradu.D1N5P, Aradu.4A8A2, Aradu.IT67P, Aradu.GB5V5, Aradu.SV431, Aradu.MW4MQ,
Aradu.D1QW8, Aradu.65Y8V, Aradu.Y2YI2, Aradu.RE718, Aradu.N4IR4, Aradu.CQY86, Aradu.MN06G, Aradu.568QK, Aradu.DNJ06, Aradu.X47P5, Aradu.9B1PD, Aradu.MEV99, Aradu.M6SI2, Aradu.3V6IR, Aradu.IU0EI, Aradu.TBT3N, Aradu.LIT98, Aradu.VKJ07, Aradu.EEY09, Aradu.Q53WI, Aradu.Y6Z6M, Aradu.JTX56, Aradu.R9LPU, Aradu.298KW, Aradu.I6926,
Aradu.S1UIQ, Aradu.MYF6W, Aradu.9G22P, Aradu.M0M9X, Aradu.DHI4B, Aradu.F6Z4G, Aradu.A8HY7, Aradu.R082J, Aradu.MN8BI, Aradu.D7H96, Aradu.XL1KG, Aradu.F54ZV, Aradu.CU1UG, Aradu.Q44R1, Aradu.MJW1C, Aradu.08NH3, Aradu.I9VUF, Aradu.G0NJW, Aradu.C1KJF, Aradu.BM2UV, Aradu.810UH, Aradu.395PZ, Aradu.A9FZ7, Aradu.R8LP2, Aradu.D8UDW,
Aradu.UXT01, Aradu.DU5UN, Aradu.FM7J6, Aradu.Q360E, Aradu.WGT75, Aradu.6A7BZ, Aradu.12SP2, Aradu.74DEV, Aradu.SEH6L, Aradu.XES29, Aradu.MS621, Aradu.W3UAF, Aradu.WN7KB, Aradu.TXB5J, Aradu.6E81Q, Aradu.WW6MG, Aradu.RSG9M, Aradu.8X6B9, Aradu.U9WH5, Aradu.2SV9K, Aradu.B2G6R, Aradu.UR3ZE, Aradu.UY4FN, Aradu.W0ILV, Aradu.7P5YA,
Aradu.CU20J, Aradu.M1BLH, Aradu.61JFB, Aradu.9Z8LC, Aradu.VA4GN, Aradu.7D9HL, Aradu.EH88U, Aradu.JGN02, Aradu.2079L, Aradu.S59LW, Aradu.6T7PL, Aradu.HNN21, Aradu.TEL0Q, Aradu.D4D3B, Aradu.YC6ZD, Aradu.V7F48, Aradu.G5RN0, Aradu.X4Z63, Aradu.LVA6M, Aradu.UL0U6, Aradu.TJ28C, Aradu.JQ0J4, Aradu.LG8GZ, Aradu.DY6W4, Aradu.QKW7K,
Aradu.DLS5S, Aradu.KZH7X, Aradu.QR44H, Aradu.02NZN, Aradu.B1YSZ, Aradu.ADT2B, Aradu.E557A, Aradu.LW5ZU, Aradu.71H9Q, Aradu.ZR9UI, Aradu.X0VE4, Aradu.U795Q, Aradu.YE9WX, Aradu.DVE7S, Aradu.RY9LY, Aradu.92CPX, Aradu.SL6TQ, Aradu.USI0I, Aradu.W6LGE, Aradu.Z3AAT, Aradu.TMD79, Aradu.B4YLF, Aradu.J2BH0, Aradu.4FD58, Aradu.I4XFR,
Aradu.UA4SA, Aradu.QNE8S, Aradu.30FAV, Aradu.3MD78, Aradu.8QB2V, Aradu.66WBT, Aradu.02TGY, Aradu.KL6IG, Aradu.461JS, Aradu.LRS2W, Aradu.LAA50, Aradu.2RC64, Aradu.B7H15, Aradu.WM3XW, Aradu.4T0IX, Aradu.50M8D, Aradu.VWZ1S, Aradu.KF4AD, Aradu.47HWK, Aradu.GJZ3I, Aradu.CAT7T, Aradu.I3UUC, Aradu.JI62L, Aradu.CJ510, Aradu.V2X4P,
Aradu.WQH06, Aradu.EE3PD, Aradu.DL8T8, Aradu.C3ARN, Aradu.RB04H, Aradu.LCZ1F, Aradu.H3IZ2, Aradu.X3XXG, Aradu.512HD, Aradu.KGX8R, Aradu.9GG9E, Aradu.PQ40P, Aradu.DDJ08, Aradu.V3AMP, Aradu.L50L9, Aradu.CZN2E, Aradu.3365C, Aradu.YGW68, Aradu.RAJ1T, Aradu.GF1M7, Aradu.86IQQ, Aradu.2J678, Aradu.IHZ0W, Aradu.DUM67, Aradu.A723B,
Aradu.R4T8V, Aradu.X3BQD, Aradu.AP9TH, Aradu.ZQ118, Aradu.T3K2L, Aradu.28NZ6, Aradu.6A4C5, Aradu.E6DEX, Aradu.K1T21, Aradu.D9TW9, Aradu.7908M, Aradu.J22W7, Aradu.ZTB0Y, Aradu.ZV73M, Aradu.ZFB7W, Aradu.DJ62L, Aradu.S69YP, Aradu.XSV74, Aradu.8KD3L, Aradu.EA7WU, Aradu.05MVI, Aradu.XVZ5G, Aradu.V3RPS, Aradu.W4R41, Aradu.VN9B9,
Aradu.KR3S1, Aradu.DPU7E, Aradu.R7JCU, Aradu.1S2RL, Aradu.QG8NA, Aradu.95YUK, Aradu.T59KJ, Aradu.D9QEL, Aradu.M0E3H, Aradu.1E9H5, Aradu.ZYU9N, Aradu.WU1XZ, Aradu.4I0LR, Aradu.065GY, Aradu.Z1H9W, Aradu.MRJ6D, Aradu.K8K3S, Aradu.IZ4C6, Aradu.V3F8H, Aradu.2J2GA, Aradu.KTW5G, Aradu.LBT1F, Aradu.64QZ5, Aradu.M6QZP, Aradu.QK1Y7,
Aradu.8BA60, Aradu.CXJ5P, Aradu.I0DE3, Aradu.94UHF, Aradu.VNK2F, Aradu.GV1SN, Aradu.EPY09, Aradu.M7IKT, Aradu.DV7BB, Aradu.3QC1F, Aradu.D35CW, Aradu.CE1XI, Aradu.0E6YI, Aradu.CA7FP, Aradu.VGM0B, Aradu.D053C, Aradu.I664D, Aradu.C8NLV, Aradu.JJA74, Aradu.W7CFY, Aradu.M4LL6, Aradu.LS14T, Aradu.2ZT9L, Aradu.Y7NUP, Aradu.E3FUV,
Aradu.T0LS0, Aradu.PUZ74, Aradu.K1NNF, Aradu.GH8JP, Aradu.SJ15T, Aradu.YEZ8F, Aradu.DA9QJ, Aradu.K0FA0, Aradu.0P6EN, Aradu.ZF8RR, Aradu.9E85R, Aradu.2ZD5V, Aradu.P432A, Aradu.X91C4, Aradu.L5KF2, Aradu.I5BGE, Aradu.349TN, Aradu.R9RNU, Aradu.WYH7P, Aradu.72K9J, Aradu.IW0YD, Aradu.Z84L6, Aradu.W3GLH, Aradu.22DGA, Aradu.UI4QX,
Aradu.IP5ZV, Aradu.XP0GX, Aradu.SJ3NX, Aradu.7Q9WK, Aradu.9I07T, Aradu.FIX5U, Aradu.JVP4N, Aradu.PM2HU, Aradu.75GEK, Aradu.C0S2I, Aradu.L2Z5D, Aradu.0LC5Q, Aradu.DH7CT, Aradu.L9N61, Aradu.955D0, Aradu.DYU2E, Aradu.4ST6T, Aradu.640E1, Aradu.88ZWP, Aradu.AR9AM, Aradu.63826, Aradu.YAX06, Aradu.BZ2JW, Aradu.RB14Z, Aradu.RXK4E,
Aradu.BD3QD, Aradu.ZF1LK, Aradu.X3XEZ, Aradu.05JBL, Aradu.AE580, Aradu.2K5UT, Aradu.F0ATM, Aradu.IF5Y6, Aradu.PHU5I, Aradu.QAZ4U, Aradu.QVD5S, Aradu.R95HC, Aradu.CPZ9B, Aradu.4LR6B, Aradu.A90PK, Aradu.9J7QT, Aradu.131HS, Aradu.G8KNY, Aradu.L2RLN, Aradu.M06IW, Aradu.TQ9JU, Aradu.S5YG8, Aradu.DI897, Aradu.BV95P, Aradu.LWU2M,
Aradu.QHA6Y, Aradu.AS3BV, Aradu.65H3Y, Aradu.5QP1W, Aradu.Z4AN4, Aradu.0M8VI, Aradu.286YF, Aradu.RN0VD, Aradu.VK4A9, Aradu.05H52, Aradu.D0263, Aradu.J11XP, Aradu.274JC, Aradu.JG252, Aradu.6FX3T, Aradu.Y341U, Aradu.HD6HL, Aradu.QF91Q, Aradu.X5630, Aradu.JV7UU, Aradu.CM87L, Aradu.L5Q0P, Aradu.4W33C, Aradu.R35Q8, Aradu.938CR,
Aradu.IM707, Aradu.2I26G, Aradu.FM6UE, Aradu.W7BC3, Aradu.Z4D1I, Aradu.R61PZ, Aradu.LVP8M, Aradu.VN0S9, Aradu.5NM63, Aradu.72E8Y, Aradu.VFG89, Aradu.ZI52D, Aradu.4VP1Z, Aradu.31LRS, Aradu.22WU6, Aradu.YE5Q3, Aradu.2F2TZ, Aradu.E0ZXZ, Aradu.ES74T, Aradu.A0LLL, Aradu.7I7Y0, Aradu.CP61L, Aradu.FJ2P6, Aradu.JK25B, Aradu.L4D0H,
Aradu.28V3G, Aradu.YGS80, Aradu.CSL6S, Aradu.MH05A, Aradu.W013I, Aradu.E054S, Aradu.A1MN7, Aradu.JMB87, Aradu.89XKV, Aradu.ZJQ7J, Aradu.Z156R, Aradu.H5DQ1, Aradu.KZ9QA, Aradu.Z1JMD, Aradu.4H3CB, Aradu.RQH3E, Aradu.ZZ1DA, Aradu.15MGK, Aradu.J5WE7, Aradu.CYF2K, Aradu.4CR9A, Aradu.6X5UZ, Aradu.52L7X, Aradu.AKU7Y, Aradu.63S24,
Aradu.PKB4X, Aradu.VX49E, Aradu.0252U, Aradu.N7F34, Aradu.B74ZD, Aradu.1X6W7, Aradu.J1T4C, Aradu.L47B6, Aradu.C56U2, Aradu.G9MM5, Aradu.H4KIC, Aradu.IA8RP, Aradu.KB20D, Aradu.WVF2I, Aradu.T3SJB, Aradu.E1WDW, Aradu.CTE87, Aradu.8ML5D, Aradu.ISN4P, Aradu.88GAJ, Aradu.DG3NU, Aradu.1H2HC, Aradu.IFI3Q, Aradu.T1478, Aradu.VS58R,
Aradu.453WH, Aradu.F4S3N, Aradu.RQ5UT, Aradu.8J98F, Aradu.G7120, Aradu.TY8DJ, Aradu.U66TG, Aradu.458VC, Aradu.RJ9LK, Aradu.S8Y3J, Aradu.TM4AV, Aradu.SK8K0, Aradu.W3H15, Aradu.B6ELE, Aradu.EQ5J6, Aradu.DGR2N, Aradu.YB8YP, Aradu.JK7IR, Aradu.S6EUF, Aradu.483BQ, Aradu.6U7NW, Aradu.RVF1V, Aradu.69MJ9, Aradu.26YUA, Aradu.58MV1,
Aradu.7M8SI, Aradu.XQ725, Aradu.5C5XG, Aradu.D38KW, Aradu.12CJQ, Aradu.AB7NH, Aradu.H4EFI, Aradu.GN0L8, Aradu.DZC43, Aradu.I0EWD, Aradu.IE9A6, Aradu.T2SMW, Aradu.VZ4PC, Aradu.ZG4JR, Aradu.JEC4J, Aradu.2N3K8, Aradu.HYP1B, Aradu.VUN5T, Aradu.TSW1P, Aradu.N906W, Aradu.KD9C1, Aradu.IY0H8, Aradu.13TYF, Aradu.YRE5K, Aradu.94ETY,
Aradu.F3FT3, Aradu.XB78N, Aradu.XN7MJ, Aradu.1011L, Aradu.M7YQW, Aradu.0MP9W, Aradu.985WR, Aradu.VDA9L, Aradu.IG775, Aradu.V4203, Aradu.6JP4A, Aradu.3EX3F, Aradu.HU6GA, Aradu.E35UV, Aradu.X53KQ, Aradu.8Y22U, Aradu.289R9, Aradu.S2VPA, Aradu.29M8Y, Aradu.NG8V7, Aradu.855MN, Aradu.E6JAQ, Aradu.L5GD0, Aradu.G7VSS, Aradu.U974Q,
Aradu.RX8Y2, Aradu.K7Z0H, Aradu.T12XR, Aradu.L74C6, Aradu.57IAM, Aradu.J6I78, Aradu.G67LK, Aradu.JCH8S, Aradu.SP6QR, Aradu.2T2XJ, Aradu.UHZ7Q, Aradu.B9V6Z, Aradu.ZE58H, Aradu.91Y21, Aradu.CD8CJ, Aradu.UX5R5, Aradu.PJ07U, Aradu.EJB44, Aradu.30S8W, Aradu.L8ANM, Aradu.8I4EW, Aradu.CLG5D, Aradu.T2TSL, Aradu.AIM62, Aradu.RQ3SQ,
Aradu.Y3B68, Aradu.V1S53, Aradu.SH7EL, Aradu.M2IMN, Aradu.NQ3D2, Aradu.7M8TY, Aradu.W7ARC, Aradu.WJ6WY, Aradu.GFK2Y, Aradu.6L1EK, Aradu.72KXP, Aradu.43D7U, Aradu.W58GD, Aradu.98L07, Aradu.MS406, Aradu.N0B1Y, Aradu.J35R4, Aradu.I6GFF, Aradu.55IX8, Aradu.4EM3H, Aradu.26X49, Aradu.RA9CS, Aradu.WKJ3N, Aradu.VIF7D, Aradu.J25NN,
Aradu.DF8UA, Aradu.V9RYQ, Aradu.RDI6I, Aradu.38P9P, Aradu.NF04C, Aradu.13SFN, Aradu.MCI5M, Aradu.28PH8, Aradu.XBC50, Aradu.I82D5, Aradu.SK5BA, Aradu.UX37F, Aradu.UXI37, Aradu.E6GI1, Aradu.S8BZ9, Aradu.596XX, Aradu.3QU09, Aradu.61CW5, Aradu.E2TQA, Aradu.6JU5H, Aradu.EU6TW, Aradu.2JS93, Aradu.RMG12, Aradu.G4M3I, Aradu.D05FL,
Aradu.C0RFP, Aradu.KT7QC, Aradu.AG2HX, Aradu.E4QK5, Aradu.R9F07, Aradu.G28T8, Aradu.R3V87, Aradu.U1BKP, Aradu.P86W5, Aradu.DR5UL, Aradu.BCZ93, Aradu.RC2C1, Aradu.XF6CH

Regulon: Aradu.7E2JG targets
